AGORA2 Actinomyces naeslundii ERR2221356: genome-scale metabolic model of Actinomyces naeslundii ERR2221356 (version 2.01)
AGORA2 reconstructs the metabolism of human-associated microbes: drafts from KBase/ModelSEED refined with the DEMETER pipeline (Heinken et al. 2023, PMID 36658342).

The model has 1086 reactions, 976 metabolites and 675 genes. Metabolites by compartment: cytosol 857, extracellular space 119.

Subsystems (reactions, genes):
- Transport, extracellular: 132, 88
- Exchange/demand reaction: 129, 109
- Glycerophospholipid metabolism: 118, 21
- Fatty acid synthesis: 109, 10
- Nucleotide interconversion: 48, 28
- Cell wall biosynthesis: 35, 18
- Glycolysis/gluconeogenesis: 29, 28
- Valine, leucine, and isoleucine metabolism: 24, 13
- Methionine and cysteine metabolism: 22, 15
- Folate metabolism: 20, 14
- Starch and sucrose metabolism: 19, 12
- Ubiquinone and other terpenoid-quinone biosynthesis: 19, 5
- Citric acid cycle: 18, 12
- Peptide metabolism: 18, 5
- Pentose phosphate pathway: 17, 17
- Arginine and proline metabolism: 15, 15
- Terpenoid backbone biosynthesis: 15, 8
- Pyruvate metabolism: 14, 18
- Glycine, serine, alanine, and threonine metabolism: 14, 15
- Aminosugar metabolism: 13, 13
- Vitamin B2 metabolism: 13, 11
- NAD metabolism: 13, 13
- Reactions with no subsystem: 12, 33
- Purine synthesis: 11, 12
- Inositol phosphate metabolism: 10, 11
- Purine catabolism: 10, 11
- Vitamin B12 metabolism: 10, 2
- CoA synthesis: 10, 11
- Histidine metabolism: 10, 11
- Phenylalanine metabolism: 10, 10
- Fructose and mannose metabolism: 10, 11
- Pyrimidine synthesis: 9, 12
- Heme synthesis: 9, 10
- Glutamate metabolism: 8, 8
- Alanine and aspartate metabolism: 8, 8
- Tryptophan metabolism: 8, 6
- Pyrimidine catabolism: 8, 5
- Thiamine metabolism: 7, 6
- Urea cycle: 6, 11
- Propanoate metabolism: 5, 10
- Lysine metabolism: 5, 4
- Galactose metabolism: 5, 9
- Plant polysaccharide degradation: 5, 4
- Unassigned: 5, 5
- Vitamin B6 metabolism: 4, 6
- Nucleotide salvage pathway: 4, 4
- Squalene and cholesterol synthesis: 4, 6
- Sulfur metabolism: 4, 6
- Glyoxylate and dicarboxylate metabolism: 4, 3
- Pentose and glucuronate interconversions: 3, 4
- Glutathione metabolism: 3, 6
- Cholesterol metabolism: 3, 2
- Tyrosine metabolism: 3, 5
- Beta-alanine metabolism: 2, 2
- Benzoate degradation: 2, 2
- Nucleotide sugar metabolism: 2, 2
- Lipopolysaccharide biosynthesis: 2, 3
- tRNA Charging: 2, 2
- ROS detoxification: 2, 3
- Fatty acid oxidation: 1, 1
- Biotin metabolism: 1, 1
- Tetrahydrobiopterin metabolism: 1, 1
- Miscellaneous: 1, 1
- Nitrogen metabolism: 1, 1
- Oxidative phosphorylation: 1, 1
- Others: 1, 1